Organism: Zea mays CML228
Source: MaizeGDB_E2P2_CML228 E2P2 pathway table (computationally predicted pathway/genome database)

Steps:
1. oxaloacetate + L-glutamate <=> L-aspartate + 2-oxoglutarate (EC 2.6.1.1)
   enzyme: aspartate transaminase, encoded by Zm00022ab044390, Zm00022ab147770, Zm00022ab153870, Zm00022ab242210, Zm00022ab262190, Zm00022ab354580

Genes (6): Zm00022ab044390, Zm00022ab147770, Zm00022ab153870, Zm00022ab242210, Zm00022ab262190, Zm00022ab354580

Pathway name: L-aspartate biosynthesis

Identifier: ASPARTATESYN-PWY
Synonyms: L-aspartate biosynthesis and degradation
Pathway class: L-aspartate Biosynthesis
Linked pathways: L-aspartate -> L-homoserine biosynthesis -> NAD de novo biosynthesis I (from aspartate) -> Amino Acid Biosynthesis -> phosphopantothenate biosynthesis I; oxaloacetate -> TCA cycle I (prokaryotic)
Evidence in the reference record: experimental

Summary (from the reference record of this pathway):
In addition to be a building block for protein synthesis, aspartate, along with glutamate, glutamine, and asparagine are used to transport nitrogen through out the plant, and they represent 70% total free amino acids in Arabidopsis. Nitrogen is first assimilated from the soil into glutamine and glutamate via glutamine synthetase and glutamate synthase, and later into aspartate and asparagine via aspartate aminotransferase and asparagine synthetase. There are six genes in Arabidopsis that encode aspartate aminotransferase, two for the cytosolic isoform (ASP2 and ASP4), two (ASP5 and AtAAT) for the chloroplast, one (ASP1) for mitochondrial, and one (ASP3) for peroxisomal. ASP2 encodes the major cytosolic isoform. It is responsible for synthesizing the bulk of aspartate in the light, which supplies the precursor for asparagine synthesis in the dark[PMID 12068109]. The chloroplast, mitochondrial and peroxisomal isoforms, along with malate dehydrogenase, are predicted to be involved in shuttling reducing powers (NADH) between subcellular compartments via the malate-aspartate shuttle[PMID 16623902].
